A KEGG organism pathway
Organism: Polynucleobacter necessarius (Prokaryotes > Bacteria > Betaproteobacteria > Polynucleobacter)
Projected from a reference pathway through KEGG orthologs, so not all of it need apply to this organism.
Only part of this genome's gene assignments is listed here.

[Reaction sequence 1]
1. Pyruvate => (S)-2-Acetolactate. (S)-2-Acetolactate + CO2 <=> 2 Pyruvate (R00226, EC 2.2.1.6). Catalysed by acetolactate synthase I/II/III large subunit: Pnec_0337, Pnec_0810; acetolactate synthase I/III small subunit: Pnec_0811.
2. (S)-2-Acetolactate <=> 3-Hydroxy-3-methyl-2-oxobutanoic acid (R05071, EC 1.1.1.86). Catalysed by ketol-acid reductoisomerase: Pnec_0812.
3. 3-Hydroxy-3-methyl-2-oxobutanoic acid <=> (R)-2,3-Dihydroxy-3-methylbutanoate. (R)-2,3-Dihydroxy-3-methylbutanoate + NADP+ <=> 3-Hydroxy-3-methyl-2-oxobutanoic acid + NADPH + H+ (R04440, EC 1.1.1.86). Catalysed by ketol-acid reductoisomerase: Pnec_0812.
* Alternative to steps 2-3: (S)-2-Acetolactate => (R)-2,3-Dihydroxy-3-methylbutanoate. (R)-2,3-Dihydroxy-3-methylbutanoate + NADP+ <=> (S)-2-Acetolactate + NADPH + H+ (R04439, EC 1.1.1.86). Catalysed by ketol-acid reductoisomerase: Pnec_0812.
4. (R)-2,3-Dihydroxy-3-methylbutanoate => 3-Methyl-2-oxobutanoic acid. (R)-2,3-Dihydroxy-3-methylbutanoate <=> 3-Methyl-2-oxobutanoic acid + H2O (R04441, EC 4.2.1.9). Catalysed by dihydroxy-acid dehydratase: Pnec_1170.
5. 3-Methyl-2-oxobutanoic acid => L-Valine. L-Valine + 2-Oxoglutarate <=> 3-Methyl-2-oxobutanoic acid + L-Glutamate (R01214, EC 2.6.1.42). Catalysed by branched-chain amino acid aminotransferase: Pnec_1533.
6. New starting compound: 2-Oxobutanoate => (S)-2-Aceto-2-hydroxybutanoate. Pyruvate + 2-Oxobutanoate <=> (S)-2-Aceto-2-hydroxybutanoate + CO2 (R08648, EC 2.2.1.6). Catalysed by acetolactate synthase I/II/III large subunit: Pnec_0337, Pnec_0810; acetolactate synthase I/III small subunit: Pnec_0811.
7. (S)-2-Aceto-2-hydroxybutanoate <=> (R)-3-Hydroxy-3-methyl-2-oxopentanoate (R05069, EC 1.1.1.86). Catalysed by ketol-acid reductoisomerase: Pnec_0812.
8. (R)-3-Hydroxy-3-methyl-2-oxopentanoate <=> (R)-2,3-Dihydroxy-3-methylpentanoate. (R)-2,3-Dihydroxy-3-methylpentanoate + NADP+ <=> (R)-3-Hydroxy-3-methyl-2-oxopentanoate + NADPH + H+ (R05068, EC 1.1.1.86). Catalysed by ketol-acid reductoisomerase: Pnec_0812.
9. (R)-2,3-Dihydroxy-3-methylpentanoate => (S)-3-Methyl-2-oxopentanoic acid. (R)-2,3-Dihydroxy-3-methylpentanoate <=> (S)-3-Methyl-2-oxopentanoic acid + H2O (R05070, EC 4.2.1.9). Catalysed by dihydroxy-acid dehydratase: Pnec_1170.
10. (S)-3-Methyl-2-oxopentanoic acid => L-Isoleucine. L-Isoleucine + 2-Oxoglutarate <=> (S)-3-Methyl-2-oxopentanoic acid + L-Glutamate (R02199, EC 2.6.1.42). Catalysed by branched-chain amino acid aminotransferase: Pnec_1533.

[Reaction sequence 2]
1. 3-Methyl-2-oxobutanoic acid + Acetyl-CoA => alpha-Isopropylmalate. alpha-Isopropylmalate + CoA <=> Acetyl-CoA + 3-Methyl-2-oxobutanoic acid + H2O (R01213, EC 2.3.3.13). Catalysed by 2-isopropylmalate synthase: Pnec_0815.
2. alpha-Isopropylmalate <=> (2R,3S)-3-Isopropylmalate. alpha-Isopropylmalate <=> 2-Isopropylmaleate + H2O (R03968, EC 4.2.1.33). Catalysed by 3-isopropylmalate/(R)-2-methylmalate dehydratase large subunit: Pnec_1057; 3-isopropylmalate/(R)-2-methylmalate dehydratase small subunit: Pnec_1055. Then: (2R,3S)-3-Isopropylmalate <=> 2-Isopropylmaleate + H2O (R04001, EC 4.2.1.33). Catalysed by 3-isopropylmalate/(R)-2-methylmalate dehydratase large subunit: Pnec_1057; 3-isopropylmalate/(R)-2-methylmalate dehydratase small subunit: Pnec_1055.
3. (2R,3S)-3-Isopropylmalate => 4-Methyl-2-oxopentanoate. (2R,3S)-3-Isopropylmalate + NAD+ <=> (2S)-2-Isopropyl-3-oxosuccinate + NADH + H+ (R04426, EC 1.1.1.85). Catalysed by 3-isopropylmalate dehydrogenase: Pnec_1054. Then: 4-Methyl-2-oxopentanoate + CO2 <=> (2S)-2-Isopropyl-3-oxosuccinate (R01652). Non-enzymatic.

[Reaction sequence 3 (genes listed for only part of it)]
1. Pyruvate => (R)-2-Methylmalate. Reaction R07399.
2. (R)-2-Methylmalate => 2-Methylmaleate. (R)-2-Methylmalate <=> 2-Methylmaleate + H2O (R03896, EC 4.2.1.35). Catalysed by 3-isopropylmalate/(R)-2-methylmalate dehydratase large subunit: Pnec_1057; 3-isopropylmalate/(R)-2-methylmalate dehydratase small subunit: Pnec_1055.
3. 2-Methylmaleate => D-erythro-3-Methylmalate. 2-Methylmaleate + H2O <=> D-erythro-3-Methylmalate (R03898, EC 4.2.1.35). Catalysed by 3-isopropylmalate/(R)-2-methylmalate dehydratase large subunit: Pnec_1057; 3-isopropylmalate/(R)-2-methylmalate dehydratase small subunit: Pnec_1055.
4. D-erythro-3-Methylmalate => 2-Oxobutanoate. 2-Oxobutanoate + CO2 + NADH + H+ <=> D-erythro-3-Methylmalate + NAD+ (R00994, EC 1.1.1.85). Catalysed by 3-isopropylmalate dehydrogenase: Pnec_1054.

[Further reactions]
* L-Threonine => 2-Oxobutanoate. L-Threonine <=> 2-Oxobutanoate + Ammonia (R00996, EC 4.3.1.19). Catalysed by threonine dehydratase: Pnec_1605.
* 3-Methyl-2-oxobutanoic acid <=> L-Valine. L-Valine + Pyruvate <=> 3-Methyl-2-oxobutanoic acid + L-Alanine (R01215, EC 2.6.1.66). Catalysed by alanine-synthesizing transaminase: Pnec_0444.
* L-Leucine <=> 4-Methyl-2-oxopentanoate. L-Leucine + 2-Oxoglutarate <=> 4-Methyl-2-oxopentanoate + L-Glutamate (R01090, EC 2.6.1.42). Catalysed by branched-chain amino acid aminotransferase: Pnec_1533.

This pathway is Valine, leucine and isoleucine biosynthesis - Polynucleobacter necessarius.
KEGG pathway pne00290
Class: Metabolism > Amino acid metabolism

[Modules complete in this genome]
* Valine/isoleucine biosynthesis, pyruvate => valine / 2-oxobutanoate => isoleucine (M00019)
* Isoleucine biosynthesis, threonine => 2-oxobutanoate => isoleucine (M00570)
* Leucine biosynthesis, 2-oxoisovalerate => 2-oxoisocaproate (M00432)
